Organism: Chara braunii
Source: MapMan bin assignment (PLAZA 5.0)

Genes assigned to this bin (2):
- CBR_g40773
- CBR_g33980

MapMan bin: External stimuli response > temperature > heat response > transcriptional regulator (HsfA1)
Identifier: 26.4.2.1
Parent bin: External stimuli response > temperature > heat response
